Organism: Sus scrofa

Inferred computationally, by protein orthology, from the curated human pathway; names of forms and residue numbers follow that pathway's proteins.

Steps:

Reaction 1: CCNB1:p-T160-CDK1 phosphorylates NUMA1
Equation: 2 ATP + NUMA1 homodimer → 2 ADP + p-T2055-NUMA1 homodimer
Location: nucleoplasm
Enzyme or catalyst: CCNB1:p-T161-CDK1, cyclin-dependent protein serine/threonine kinase activity (EC 2.7.11.22)
Where:
  NUMA1 homodimer = complex of 2 NUMA1
  p-T2055-NUMA1 homodimer = complex of 2 phospho-NUMA1
  phospho-NUMA1: with O-phospho-L-threonine at 2055
  CCNB1:p-T161-CDK1 = complex of p-T161-CDK1, CCNB1
  p-T161-CDK1: with O-phospho-L-threonine at 161
References, PMID: 23921553, 9202389, 7769006, 7593190, 8838651
Follows, from another pathway: Dephosphorylation of nuclear Cyclin B1:phospho-Cdc2 (Thr 14, Tyr15) complexes by Cdc25 phosphatases
Leads on, in another pathway, to: Translocation of NuMA to the centrosomes

Participating genes (sub-pathways included) (95): A0A5G2QK72, A0A8W4F7V8, A0A8W4FCQ5, A0A8W4FF30, A0A8W4FJ50, AAAS, ARPP19, BANF1, BLZF1, CCNB1, CCNB2, CDK1, EMD, F1SRM6, GOLGA2, GORASP1, GORASP2, H2AB2, H2AC14, H2AC18, H2AC20, H2AC6, H2AC8, H2AJ, H2AX, H2AZ2, H2BC11, H2BC12, H2BC21, H2BC26, H2BC5, H2BC8, H3-3A, H3C14, H3C4, H4C11, KMT5A, LMNA, LMNB1, LOC100155267, LOC100627016, LOC110258677, LPIN1, LPIN2, LPIN3, MAPK1, MAPK3, MASTL, MCPH1, NCAPD3, NCAPG2, NCAPH2, NDC1, NEK6, NEK7, NEK9, NPAP1, NUMA1, NUP107, NUP133, NUP153, NUP155, NUP160, NUP188, NUP205, NUP210, NUP214, NUP35, NUP37, NUP42, NUP43, NUP50, NUP54, NUP58, NUP62, NUP85, NUP88, NUP93, NUP98, PHF8, PLK1, POM121C, PRKCA, RAB2A, RAE1, RB1, RBM39, RGPD4, SEC13, SEH1L, SMC2, SMC4, TPR, VRK1, VRK2

Pathway: Mitotic Prophase
Reactome R-SSC-68875

Parent pathway: M Phase
Contains the pathways:
- Condensation of Prophase Chromosomes
- Golgi Cisternae Pericentriolar Stack Reorganization
- Nuclear Envelope Breakdown
- MASTL Facilitates Mitotic Progression